One subsystem of EMBL GEMs Desulfomonile tiedjei DSM 6799, a genome-scale metabolic model of Desulfomonile tiedjei DSM 6799: 5 reactions and 4 genes.
The model file names no subsystems; reactions are grouped by the subsystem or pathway that their identifiers have in BiGG, VMH, KEGG or MetaCyc, so a group may be only a fragment of its pathway.

- L-Lysine + O2 => CO2 + H+ + H2O + 5-Aminopentanamide in the cytosol. Lysine oxygenase (EC 1.13.12.2), no gene assigned.
- H2O + 5-Aminopentanamide => 5-Aminopentanoate + Ammonia in the cytosol. APENTAMAH (EC 3.5.1.30), encoded by WP_014808569.1.
- 2-Oxoglutarate + 5-Aminopentanoate <=> L-Glutamate + 5-Oxopentanoate in the cytosol. 5-aminopentanoate:2-oxoglutarate aminotransferase (EC 2.6.1.48), encoded by WP_014809965.1.
- H2O + Nicotinamide adenine dinucleotide + 5-Oxopentanoate => 2 H+ + Nicotinamide adenine dinucleotide - reduced + Glutarate in the cytosol. Glutarate-semialdehyde:NAD+ oxidoreductase (EC 1.2.1.20), encoded by WP_014809960.1.
- ATP + Coenzyme A + Glutarate => ADP + Phosphate + Glutaryl-CoA in the cytosol. Glutaryl-CoA synthetase (EC 6.2.1.6), encoded by WP_014811813.1.

Subsystem: Lysine metabolism